Organism: Rhizobium vallis. Proteins placed by automatic annotation (unreviewed entries).

Other members. Genes: EFQ99_10215 (A0A432PLF9)

Pathway: nitrate reduction (assimilation) (nitrogen metabolism) in Rhizobium vallis.
